MapMan bin: RNA biosynthesis > transcriptional regulation > Homeobox  transcription factor superfamily > transcription factor (HD-ZIP III)
Species: Avicennia marina
Database: MapMan bin assignment (PLAZA 5.0)
Identifier: 15.5.3.2
Parent bin: RNA biosynthesis > transcriptional regulation > Homeobox  transcription factor superfamily

Genes assigned to this bin (11):
- MSTRG.17797
- MSTRG.7537
- MSTRG.14796
- MSTRG.4746
- MSTRG.18663
- MSTRG.9482
- MSTRG.16288
- MSTRG.18664
- MSTRG.25912
- MSTRG.13269
- MSTRG.377
